Carbohydrate-active enzymes of one genome, by CAZy family (locus or protein name [GenBank protein]).
Glycoside Hydrolases (GH) in 36 proteins; GlycosylTransferases (GT) in 18 proteins; Polysaccharide Lyases (PL) in 3 proteins; Carbohydrate Esterases (CE) in 1 proteins; Carbohydrate-Binding Modules (CBM) in 8 proteins

GH1
  ABVA89_04550 [XHV28999.1]
  ABVA89_08010 [XHV27650.1]
  ABVA89_06455 (LacG) [XHV27355.1]
  ABVA89_03180 [XHV28739.1]
GH2
  ABVA89_04105 (UidA) [XHV28919.1]
  ABVA89_03235 [XHV28750.1]
GH3
  ABVA89_04140 [XHV28926.1]
GH13
  ABVA89_00665 (TreC) [XHV28284.1]
  ABVA89_08190 [XHV27683.1]
  ABVA89_10045 (DexB) [XHV28018.1]
  ABVA89_09530 [XHV27926.1]
  ABVA89_01990 [XHV28532.1]
GH23
  ABVA89_06175 [XHV27301.1]
GH25
  ABVA89_07840 [XHV27617.1]
GH32
  ABVA89_02125 [XHV28557.1]
GH35
  ABVA89_07360 [XHV27526.1]
GH38
  ABVA89_03160 [XHV28735.1]
GH73
  ABVA89_02165 [XHV28564.1]
  ABVA89_06685 [XHV27397.1]
  ABVA89_02330 [XHV28593.1]
  ABVA89_06680 [XHV27396.1]
GH77
  ABVA89_04685 (MalQ) [XHV29025.1]
GH84
  ABVA89_03175 [XHV28738.1]
GH88
  ABVA89_07515 [XHV27554.1]
GH92
  ABVA89_03195 [XHV28742.1]
GH125
  ABVA89_03165 [XHV28736.1]
GH170
  ABVA89_04555 [XHV29000.1]
GHnc
  ABVA89_08935 [XHV27819.1]
  ABVA89_01065 [XHV28362.1]
  ABVA89_10965 [XHV28171.1]
  ABVA89_09845 [XHV27979.1]
  ABVA89_06075 [XHV27283.1]
GT2
  ABVA89_07600 [XHV27570.1]
  ABVA89_08220 [XHV27688.1]
  ABVA89_06980 [XHV27456.1]
  ABVA89_07005 [XHV27461.1]
  ABVA89_06965 [XHV27453.1]
GT4
  ABVA89_08180 [XHV27681.1]
  ABVA89_07010 (Cps2T) [XHV27462.1]
  ABVA89_08185 [XHV27682.1]
GT5
  ABVA89_07160 (GlgA) [XHV27489.1]
GT28
  ABVA89_03590 [XHV28819.1]
GT35
  ABVA89_04690 (GlgP) [XHV29026.1]
GT51
  ABVA89_01145 (Pbp2A) [XHV28376.1]
  ABVA89_02870 (Pbp1A) [XHV28694.1]
  ABVA89_10575 (Pbp1B) [XHV28111.1]
GT119
  ABVA89_07805 [XHV27610.1]
  ABVA89_07280 [XHV27512.1]
GTnc
  ABVA89_06970 [XHV27454.1]
  ABVA89_06985 [XHV27457.1]
PL12
  ABVA89_07535 [XHV27558.1]
PLnc
  ABVA89_01030 [XHV28355.1]
CE9
  ABVA89_02705 (NagA) [XHV28662.1]
CBM34+GH13
  ABVA89_04635 [XHV29016.1]
CBM41+CBM41+CBM48+GH13
  ABVA89_10040 [XHV28017.1]
CBM41+CBM48+GH13
  ABVA89_07180 (PulA) [XHV29213.1]
CBM48+GH13
  ABVA89_07175 (GlgB) [XHV27492.1]
CBM50
  ABVA89_08395 [XHV27715.1]
CBM70+PL8
  ABVA89_07485 [XHV27548.1]

This is Streptococcus dysgalactiae subsp. equisimilis MGGS35977.